7,8-dihydroneopterin triphosphate biosynthesis in Salegentibacter echinorum

Class: Cofactor biosynthesis. Proteins placed by automatic annotation (unreviewed entries).

Sub-pathway: 7,8-dihydroneopterin triphosphate from GTP
Step 1 of 1: GTP cyclohydrolase I (EC 3.5.4.16). Genes: folE (SAMN05444483_101326, A0A1M5C3Q5), folE (SAMN05444483_1252, A0A1M5M5Z5)
  GTP + H2O = 7,8-dihydroneopterin 3'-triphosphate + formate + H(+) [RHEA:17473]
